L-histidine biosynthesis in Mycolicibacterium chitae

Class: Amino-acid biosynthesis. Proteins placed by automatic annotation (unreviewed entries).

Sub-pathway: L-histidine from 5-phospho-alpha-D-ribose 1-diphosphate
Step 1 of 9: ATP phosphoribosyltransferase (EC 2.4.2.17). Genes: hisG (NCTC10485_02005, A0A448I5E5)
  1-(5-phospho-beta-D-ribosyl)-ATP + diphosphate = 5-phospho-alpha-D-ribose 1-diphosphate + ATP [RHEA:18473]
Step 2 of 9: phosphoribosyl-ATP diphosphatase (EC 3.6.1.31). Genes: hisE (NCTC10485_02004, A0A3S4RD85)
  1-(5-phospho-beta-D-ribosyl)-ATP + H2O = 1-(5-phospho-beta-D-ribosyl)-5'-AMP + diphosphate + H(+) [RHEA:22828]
Step 3 of 9: phosphoribosyl-AMP cyclohydrolase (EC 3.5.4.19); phosphoribosyl-ATP diphosphatase (EC 3.6.1.31). Genes: hisI (NCTC10485_02534, A0A3S4TMH4)
  1-(5-phospho-beta-D-ribosyl)-5'-AMP + H2O = 1-(5-phospho-beta-D-ribosyl)-5-[(5-phospho-beta-D-ribosylamino)methylideneamino]imidazole-4-carboxamide [RHEA:20049]
  1-(5-phospho-beta-D-ribosyl)-ATP + H2O = 1-(5-phospho-beta-D-ribosyl)-5'-AMP + diphosphate + H(+) [RHEA:22828]
Step 4 of 9: 1-(5-phosphoribosyl)-5-[(5-phosphoribosylamino)methylideneamino]imidazole-4-carboxamide isomerase (EC 5.3.1.16); phosphoribosylanthranilate isomerase (EC 5.3.1.24). Genes: priA_1 (NCTC10485_02537, A0A448I7B6)
  1-(5-phospho-beta-D-ribosyl)-5-[(5-phospho-beta-D-ribosylamino)methylideneamino]imidazole-4-carboxamide = 5-[(5-phospho-1-deoxy-D-ribulos-1-ylimino)methylamino]-1-(5-phospho-beta-D-ribosyl)imidazole-4-carboxamide [RHEA:15469]
  N-(5-phospho-beta-D-ribosyl)anthranilate = 1-(2-carboxyphenylamino)-1-deoxy-D-ribulose 5-phosphate [RHEA:21540]
Step 5 of 9: imidazole glycerol-phosphate synthase (EC 4.3.2.10). Genes: hisF (NCTC10485_02535, A0A448I6V1)
  5-[(5-phospho-1-deoxy-D-ribulos-1-ylimino)methylamino]-1-(5-phospho-beta-D-ribosyl)imidazole-4-carboxamide + L-glutamine = D-erythro-1-(imidazol-4-yl)glycerol 3-phosphate + 5-amino-1-(5-phospho-beta-D-ribosyl)imidazole-4-carboxamide + L-glutamate + H(+) [RHEA:24793]
Step 5 of 9: imidazole glycerol-phosphate synthase (EC 4.3.2.10); glutaminase (EC 3.5.1.2). Genes: hisH (NCTC10485_02538, A0A448I7E9)
  5-[(5-phospho-1-deoxy-D-ribulos-1-ylimino)methylamino]-1-(5-phospho-beta-D-ribosyl)imidazole-4-carboxamide + L-glutamine = D-erythro-1-(imidazol-4-yl)glycerol 3-phosphate + 5-amino-1-(5-phospho-beta-D-ribosyl)imidazole-4-carboxamide + L-glutamate + H(+) [RHEA:24793]
  L-glutamine + H2O = L-glutamate + NH4(+) [RHEA:15889]
Step 6 of 9: imidazoleglycerol-phosphate dehydratase (EC 4.2.1.19). Genes: hisB (NCTC10485_02539, A0A448I7H7)
  D-erythro-1-(imidazol-4-yl)glycerol 3-phosphate = 3-(imidazol-4-yl)-2-oxopropyl phosphate + H2O [RHEA:11040]
Step 7 of 9: histidinol-phosphate transaminase (EC 2.6.1.9). Genes: hisC (NCTC10485_02540, A0A448I6T7)
  L-histidinol phosphate + 2-oxoglutarate = 3-(imidazol-4-yl)-2-oxopropyl phosphate + L-glutamate [RHEA:23744]
Step 8 of 9: histidinol-phosphatase (EC 3.1.3.15). Genes: hisN (NCTC10485_03291, A0A3S4SAX0)
  L-histidinol phosphate + H2O = L-histidinol + phosphate [RHEA:14465]
Step 9 of 9: histidinol dehydrogenase (EC 1.1.1.23). Genes: hisD (NCTC10485_02541, A0A3S4S9P3)
  L-histidinol + 2 NAD(+) + H2O = L-histidine + 2 NADH + 3 H(+) [RHEA:20641]
